Organism: Rubripirellula reticaptiva. Proteins placed by automatic annotation (unreviewed entries).

Sub-pathway: L-serine from 3-phospho-D-glycerate
Step 1 of 3: phosphoglycerate dehydrogenase (EC 1.1.1.95); 2-oxoglutarate reductase (EC 1.1.1.399). Genes: serA (Poly59_02120, A0A5C6F7S0)
  (2R)-3-phosphoglycerate + NAD(+) = 3-phosphooxypyruvate + NADH + H(+) [RHEA:12641]
  (R)-2-hydroxyglutarate + NAD(+) = 2-oxoglutarate + NADH + H(+) [RHEA:49612]
Step 2 of 3: phosphoserine transaminase (EC 2.6.1.52). Genes: serC (Poly59_02110, A0A5C6FA60)
  O-phospho-L-serine + 2-oxoglutarate = 3-phosphooxypyruvate + L-glutamate [RHEA:14329]
  4-(phosphooxy)-L-threonine + 2-oxoglutarate = (R)-3-hydroxy-2-oxo-4-phosphooxybutanoate + L-glutamate [RHEA:16573]
Step 3 of 3: phosphoserine phosphatase (EC 3.1.3.3). Genes: serB (Poly59_35060, A0A5C6EUD9)
  O-phospho-D-serine + H2O = D-serine + phosphate [RHEA:24873]
  O-phospho-L-serine + H2O = L-serine + phosphate [RHEA:21208]

Pathway: L-serine biosynthesis (amino-acid biosynthesis) in Rubripirellula reticaptiva.
